Pathway: Non-homologous end-joining - Sphingopyxis granuli
KEGG pathway sgi03450
Organism: Sphingopyxis granuli (Prokaryotes > Bacteria > Alphaproteobacteria > Sphingopyxis)
The steps and any description are KEGG's general ones. This genome's genes are matched to them by orthology.
Class: Genetic Information Processing > Replication and repair

[Genes]
- ligD (SGRAN_4135): DNA ligase D [K01971; EC 6.5.1.1]
- ku (SGRAN_4136): DNA end-binding protein Ku [K10979]
